One subsystem of KBase model GCF_001889105.1, a genome-scale metabolic model of Sinorhizobium americanum: 3 reactions and 4 genes.
The model file names no subsystems; reactions are grouped by the subsystem or pathway that their identifiers have in BiGG, VMH, KEGG or MetaCyc, so a group may be only a fragment of its pathway.

reaction | equation | compartment | EC | gene rule | PMID
6-Carboxyhexanoyl-CoA:L-alanine C-carboxyhexanoyltransferase (decarboxylating) | L-Alanine + H+ + Pimeloyl-CoA → CoA + CO2 + 8-Amino-7-oxononanoate | cytosol | 2.3.1.47 | SAMCFNEI73_RS13670 | -
S-Adenosyl-L-methionine:8-amino-7-oxononanoate aminotransferase | S-Adenosyl-L-methionine + 8-Amino-7-oxononanoate ⇌ 7-8-Diaminononanoate + S-Adenosyl-4-methylthio-2-oxobutanoate | cytosol | 2.6.1.62 | SAMCFNEI73_RS13660 and SAMCFNEI73_RS23375 | -
7,8-Diaminononanoate:carbon-dioxide cyclo-ligase | ATP + CO2 + 7-8-Diaminononanoate → ADP + Phosphate + 3 H+ + Dethiobiotin | cytosol | 6.3.3.3 | SAMCFNEI73_RS13665 | -

Genes: SAMCFNEI73_RS13660, SAMCFNEI73_RS23375, SAMCFNEI73_RS13665, SAMCFNEI73_RS13670

Subsystem: Biotin metabolism